MapMan bin: Cellular respiration > oxidative phosphorylation > cytochrome c reductase complex > component QCR8
Species: Oropetium thomaeum
Database: MapMan bin assignment (PLAZA 5.0)
Identifier: 2.4.3.7
Parent bin: Cellular respiration > oxidative phosphorylation > cytochrome c reductase complex

Genes assigned to this bin (1):
- Ot_Chr2_g17357
